MapMan bin: Enzyme classification > EC_1 oxidoreductases > EC_1.8 oxidoreductase acting on sulfur group of donor
Species: Panicum hallii
Database: MapMan bin assignment (PLAZA 5.0)
Identifier: 50.1.8
Parent bin: Enzyme classification > EC_1 oxidoreductases

Genes assigned to this bin (2):
- Pahal.4G309900
- Pahal.4G309100
